Target: RTP1
Organism: Homo sapiens
Evidence: text mining, prediction, high-throughput screens or automatic expansion of pathway diagrams; not curated as such by hand
Identifier: P59025
Protein name: Receptor-transporting protein 1

Text-mined or predicted regulation:
1. Transcription factors without a cited paper, each regulates transcription of RTP1: E2F2 [RegNetwork, TRED, DoRothEA confidence D]; STAT1 [PAZAR, DoRothEA confidence D]

Intercellular roles and location: plasma membrane, receptor, receptor regulator, transmembrane, transmembrane predicted